One subsystem of EMBL GEMs Nocardiopsis xinjiangensis YIM 90004, a genome-scale metabolic model of Nocardiopsis xinjiangensis YIM 90004: 3 reactions and 1 gene.
The model file names no subsystems; reactions are grouped by the subsystem or pathway that their identifiers have in BiGG, VMH, KEGG or MetaCyc, so a group may be only a fragment of its pathway.

reaction | equation | compartment | EC | gene rule | PMID
FmnRD dependent monooxygenase  methanesulfonate | Methanesulfonate + O2 + Flavin mononucleotide reduced => Formaldehyde + FMN + H+ + H2O + Sulfite | cytosol | - | WP_017611483.1 | -
FMN dependent monooxygenase  hexanesulfonate | O2 + Flavin mononucleotide reduced + Hexanesulfonate => FMN + H+ + H2O + Sulfite + Hexanal | cytosol | - | WP_017611483.1 | -
FMN dependent monooxygenase  taurine | O2 + Taurine + Flavin mononucleotide reduced => FMN + H+ + H2O + Sulfite + Aminoacetaldehyde | cytosol | - | WP_017611483.1 | -

Subsystem: Phosphate and sulfur